A KEGG organism pathway
Organism: Tepidiforma flava (Prokaryotes > Bacteria > Chloroflexota > Tepidiforma)
The steps and any description are KEGG's general ones. This genome's genes are matched to them by orthology.

[Reactions]
Propanoyl-CoA => (S)-Methylmalonyl-CoA. ATP + Propanoyl-CoA + HCO3- <=> ADP + Orthophosphate + (S)-Methylmalonyl-CoA (R01859, EC 6.4.1.3). Catalysed by acetyl-CoA/propionyl-CoA/long-chain acyl-CoA carboxylase, biotin carboxylase, biotin carboxyl carrier protein: O0235_10185; acetyl-CoA/propionyl-CoA carboxylase carboxyl transferase subunit: O0235_11075.
(S)-Methylmalonyl-CoA <=> (R)-Methylmalonyl-CoA. (R)-Methylmalonyl-CoA <=> (S)-Methylmalonyl-CoA (R02765, EC 5.1.99.1). Catalysed by methylmalonyl-CoA/ethylmalonyl-CoA epimerase: O0235_00700, O0235_00705, mce (O0235_00710).
(R)-Methylmalonyl-CoA <=> Succinyl-CoA (R00833, EC 5.4.99.2). Catalysed by methylmalonyl-CoA mutase, N-terminal domain: O0235_03945.
(2S,3R)-3-Hydroxybutane-1,2,3-tricarboxylate <=> Succinate. (2S,3R)-3-Hydroxybutane-1,2,3-tricarboxylate <=> Pyruvate + Succinate (R00409, EC 4.1.3.30). Catalysed by methylisocitrate lyase: O0235_04970.
Propanoyl-CoA <=> Propionyladenylate. Propionyladenylate + CoA <=> AMP + Propanoyl-CoA (R00926, EC 6.2.1.1). Catalysed by acetyl-CoA synthetase: acs (O0235_12680).
Propionyladenylate <=> Propanoate. ATP + Propanoate <=> Diphosphate + Propionyladenylate (R01354, EC 6.2.1.1). Catalysed by acetyl-CoA synthetase: acs.
Propanoate <=> Propanoyl-CoA. ATP + Propanoate + CoA <=> ADP + Orthophosphate + Propanoyl-CoA (R00920, EC 6.2.1.13). Catalysed by acetate---CoA ligase (ADP-forming) subunit alpha: O0235_12340; acetate---CoA ligase (ADP-forming) subunit beta: O0235_12345.
Enzyme N6-(dihydrolipoyl)lysine => Enzyme N6-(lipoyl)lysine. Enzyme N6-(dihydrolipoyl)lysine + NAD+ <=> Enzyme N6-(lipoyl)lysine + NADH + H+ (R07618, EC 1.8.1.4). Catalysed by dihydrolipoyl dehydrogenase: lpdA (O0235_01230).
Propenoyl-CoA => Propanoyl-CoA. Propanoyl-CoA + NADP+ <=> Propenoyl-CoA + NADPH + H+ (R00919, EC 1.3.1.-). Catalysed by acrylyl-CoA reductase (NADPH): O0235_02905.
Acetyl-CoA => Malonyl-CoA. ATP + Acetyl-CoA + HCO3- <=> ADP + Orthophosphate + Malonyl-CoA (R00742, EC 6.4.1.2). Catalysed by acetyl-CoA carboxylase, biotin carboxylase subunit: O0235_14490; acetyl-CoA/propionyl-CoA/long-chain acyl-CoA carboxylase, biotin carboxylase, biotin carboxyl carrier protein: O0235_10185; acetyl-CoA/propionyl-CoA carboxylase carboxyl transferase subunit: O0235_11075.
Succinate <=> Succinyl-CoA. ATP + Succinate + CoA <=> ADP + Orthophosphate + Succinyl-CoA (R00405, EC 6.2.1.5). Catalysed by succinyl-CoA synthetase alpha subunit: sucD (O0235_12300); succinyl-CoA synthetase beta subunit: sucC (O0235_14235).
2-Hydroxybutanoic acid <=> 2-Oxobutanoate. 2-Hydroxybutanoic acid + NAD+ <=> 2-Oxobutanoate + NADH + H+ (R01000, EC 1.1.1.27). Catalysed by L-lactate dehydrogenase: O0235_11410.

[Compounds on the reference map, across all species]
Acetyl-CoA; Succinate; Thiamin diphosphate; Malonyl-CoA; Succinyl-CoA; beta-Alanine; Propanoyl-CoA; 2-Oxobutanoate; Glycerone phosphate; Propanoate; (S)-Lactate; 3-Oxopropanoate; (S)-Lactaldehyde; Propanal; Acrylic acid; Methylglyoxal; Propane-1,2-diol; (S)-Methylmalonyl-CoA; Propynoate; Lactoyl-CoA; Propenoyl-CoA; 3-Hydroxypropanoate; (R)-Methylmalonyl-CoA; Methylmalonate; 2-Methylcitrate; beta-Alanyl-CoA; Propanoyl phosphate; (Z)-But-2-ene-1,2,3-tricarboxylate; (2S,3R)-3-Hydroxybutane-1,2,3-tricarboxylate; Hydroxyacetone; 3-Hydroxypropionyl-CoA; Propane-1-ol; Propionyladenylate; 2-Hydroxybutanoic acid; 3-Oxopropionyl-CoA; (S)-Methylmalonate semialdehyde; Enzyme N6-(lipoyl)lysine; Enzyme N6-(dihydrolipoyl)lysine; 2-(alpha-Hydroxypropyl)thiamine diphosphate; Enzyme N6-(S-propyldihydrolipoyl)lysine; 2-Methyl-trans-aconitate

The pathway described above: Propanoate metabolism - Tepidiforma flava
KEGG pathway tfla00640
Class: Metabolism > Carbohydrate metabolism

[Related pathways]
Glycolysis / Gluconeogenesis; Citrate cycle (TCA cycle); Glycine, serine and threonine metabolism; Cysteine and methionine metabolism; Valine, leucine and isoleucine degradation; beta-Alanine metabolism; Pyruvate metabolism; C5-Branched dibasic acid metabolism; Pantothenate and CoA biosynthesis
